Protein lipoylation via exogenous pathway in Staphylothermus marinus F1

Class: Protein modification. Proteins placed by automatic annotation (unreviewed entries).

Sub-pathway: protein N(6)-(lipoyl)lysine from lipoate
Step 1 of 2: lipoate--protein ligase (EC 6.3.1.20). Genes: Smar_0192 (A3DKZ5)
  L-lysyl-[lipoyl-carrier protein] + (R)-lipoate + ATP = N(6)-[(R)-lipoyl]-L-lysyl-[lipoyl-carrier protein] + AMP + diphosphate + H(+) [RHEA:49288]
